Fatty acid beta-oxidation in Rubrobacter xylanophilus

Class: Lipid metabolism. Proteins placed by automatic annotation (unreviewed entries).

Member: 3-hydroxyacyl-CoA dehydrogenase (EC 1.1.1.35). Genes: RxyAA322_13400 (A0A510HHL0), yfcX (RxyAA322_16640, A0A510HIJ7)
  a (3S)-3-hydroxyacyl-CoA + NAD(+) = a 3-oxoacyl-CoA + NADH + H(+) [RHEA:22432]
